PpGpp biosynthesis in Streptomyces triticirhizae

Class: Purine metabolism. Proteins placed by automatic annotation (unreviewed entries).

Sub-pathway: ppGpp from GTP
Step 1 of 2: GTP diphosphokinase (EC 2.7.6.5). Genes: EBN88_08875 (A0A3M2LYV3)
  GTP + ATP = guanosine 3'-diphosphate 5'-triphosphate + AMP [RHEA:22088]
